A KEGG organism pathway
Organism: Microvirga sp. 17 mud 1-3 (Prokaryotes > Bacteria > Alphaproteobacteria > Microvirga)
Projected from a reference pathway through KEGG orthologs, so not all of it need apply to this organism.

[Reactions]
- L-Aspartate => 4-Phospho-L-aspartate. ATP + L-Aspartate <=> ADP + 4-Phospho-L-aspartate (R00480, EC 2.7.2.4). Catalysed by aspartate kinase: C4E04_02735.
- Pyruvate + L-Aspartate 4-semialdehyde => (2S,4S)-4-Hydroxy-2,3,4,5-tetrahydrodipicolinate. L-Aspartate 4-semialdehyde + Pyruvate <=> (2S,4S)-4-Hydroxy-2,3,4,5-tetrahydrodipicolinate + H2O (R10147, EC 4.3.3.7). Catalysed by 4-hydroxy-tetrahydrodipicolinate synthase: C4E04_03195, C4E04_12740, C4E04_17795.
- (2S,4S)-4-Hydroxy-2,3,4,5-tetrahydrodipicolinate => 2,3,4,5-Tetrahydrodipicolinate. 2,3,4,5-Tetrahydrodipicolinate + NAD+ + H2O <=> (2S,4S)-4-Hydroxy-2,3,4,5-tetrahydrodipicolinate + NADH + H+ (R04198, EC 1.17.1.8). Catalysed by 4-hydroxy-tetrahydrodipicolinate reductase: C4E04_16085.
- (2S,4S)-4-Hydroxy-2,3,4,5-tetrahydrodipicolinate => 2,3,4,5-Tetrahydrodipicolinate. 2,3,4,5-Tetrahydrodipicolinate + NADP+ + H2O <=> (2S,4S)-4-Hydroxy-2,3,4,5-tetrahydrodipicolinate + NADPH + H+ (R04199, EC 1.17.1.8). Catalysed by 4-hydroxy-tetrahydrodipicolinate reductase: C4E04_16085.

[Other genes on the map]
- C4E04_19865: aspartate-semialdehyde dehydrogenase [K00133; EC 1.2.1.11]

The pathway described above: Monobactam biosynthesis - Microvirga sp. 17 mud 1-3
KEGG pathway miv00261
Class: Metabolism > Biosynthesis of other secondary metabolites
